Pathway: Aminobenzoate degradation - Corynebacterium variabile
KEGG pathway cva00627
Organism: Corynebacterium variabile (Prokaryotes > Bacteria > Actinomycetota > Corynebacterium)
The steps and any description are KEGG's general ones. This genome's genes are matched to them by orthology.
Class: Metabolism > Xenobiotics biodegradation and metabolism

Reactions
  Benzoyl phosphate => Benzoate. Benzoyl phosphate + H2O <=> Benzoate + Orthophosphate (R01421, EC 3.6.1.7). Catalysed by acylphosphatase: acyP (CVAR_1725).
  Vanillate => 3,4-Dihydroxybenzoate. Vanillate + Oxygen + NADH + H+ <=> 3,4-Dihydroxybenzoate + NAD+ + H2O + Formaldehyde (R05274, EC 1.14.13.82). Catalysed by vanillate monooxygenase: vanA (CVAR_2696); vanillate monooxygenase ferredoxin subunit: vanB (CVAR_2695).
  Crotonoyl-CoA => (S)-3-Hydroxybutanoyl-CoA. (S)-3-Hydroxybutanoyl-CoA <=> Crotonoyl-CoA + H2O (R03026, EC 4.2.1.17). Catalysed by enoyl-CoA hydratase: echA3 (CVAR_3049).
  Benzamide => Benzoate. Benzamide + H2O <=> Benzoate + Ammonia (R05590, EC 3.5.1.4). Catalysed by amidase: amiC (CVAR_1317), CVAR_0205.
